Lysine biosynthesis - Nocardia otitidiscaviarum
KEGG pathway nod00300
Organism: Nocardia otitidiscaviarum (Prokaryotes > Bacteria > Actinomycetota > Nocardia)
Derived from the reference map by orthology, which does not show that the pathway is active here.
Class: Metabolism > Amino acid metabolism

Lysine biosynthesis, succinyl-DAP pathway, aspartate => lysine (module M00016, complete in this genome)
(1) L-Aspartate => 4-Phospho-L-aspartate. ATP + L-Aspartate <=> ADP + 4-Phospho-L-aspartate (R00480, EC 2.7.2.4). Catalysed by aspartate kinase: FOH10_30000.
(2) 4-Phospho-L-aspartate => L-Aspartate 4-semialdehyde. L-Aspartate 4-semialdehyde + Orthophosphate + NADP+ <=> 4-Phospho-L-aspartate + NADPH + H+ (R02291, EC 1.2.1.11). Catalysed by aspartate-semialdehyde dehydrogenase: FOH10_29995.
(3) L-Aspartate 4-semialdehyde => (2S,4S)-4-Hydroxy-2,3,4,5-tetrahydrodipicolinate. L-Aspartate 4-semialdehyde + Pyruvate <=> (2S,4S)-4-Hydroxy-2,3,4,5-tetrahydrodipicolinate + H2O (R10147, EC 4.3.3.7). Catalysed by 4-hydroxy-tetrahydrodipicolinate synthase: dapA (FOH10_20180), dapA (FOH10_24300).
(4) (2S,4S)-4-Hydroxy-2,3,4,5-tetrahydrodipicolinate => 2,3,4,5-Tetrahydrodipicolinate. 2,3,4,5-Tetrahydrodipicolinate + NAD+ + H2O <=> (2S,4S)-4-Hydroxy-2,3,4,5-tetrahydrodipicolinate + NADH + H+ (R04198, EC 1.17.1.8). Catalysed by 4-hydroxy-tetrahydrodipicolinate reductase: FOH10_20320, FOH10_16050. Alternatively: 2,3,4,5-Tetrahydrodipicolinate + NADP+ + H2O <=> (2S,4S)-4-Hydroxy-2,3,4,5-tetrahydrodipicolinate + NADPH + H+ (R04199, EC 1.17.1.8). Catalysed by 4-hydroxy-tetrahydrodipicolinate reductase: FOH10_20320, FOH10_16050.
(5) 2,3,4,5-Tetrahydrodipicolinate => N-Succinyl-2-L-amino-6-oxoheptanedioate. Succinyl-CoA + 2,3,4,5-Tetrahydrodipicolinate + H2O <=> CoA + N-Succinyl-2-L-amino-6-oxoheptanedioate (R04365, EC 2.3.1.117). Catalysed by 2,3,4,5-tetrahydropyridine-2,6-dicarboxylate N-succinyltransferase: dapD (FOH10_02920).
(6) N-Succinyl-2-L-amino-6-oxoheptanedioate <=> N-Succinyl-LL-2,6-diaminoheptanedioate. N-Succinyl-LL-2,6-diaminoheptanedioate + 2-Oxoglutarate <=> N-Succinyl-2-L-amino-6-oxoheptanedioate + L-Glutamate (R04475, EC 2.6.1.17). Catalysed by acetylornithine/N-succinyldiaminopimelate aminotransferase: FOH10_09540; N-succinyldiaminopimelate aminotransferase: FOH10_27850.
(7) N-Succinyl-LL-2,6-diaminoheptanedioate => LL-2,6-Diaminoheptanedioate. N-Succinyl-LL-2,6-diaminoheptanedioate + H2O <=> Succinate + LL-2,6-Diaminoheptanedioate (R02734, EC 3.5.1.18). Catalysed by succinyl-diaminopimelate desuccinylase: FOH10_23400, FOH10_02925.
(8) LL-2,6-Diaminoheptanedioate <=> meso-2,6-Diaminoheptanedioate (R02735, EC 5.1.1.7). Catalysed by diaminopimelate epimerase: FOH10_19860.
(9) meso-2,6-Diaminoheptanedioate => L-Lysine. meso-2,6-Diaminoheptanedioate <=> L-Lysine + CO2 (R00451, EC 4.1.1.20). Catalysed by diaminopimelate decarboxylase: FOH10_01920, lysA (FOH10_25065), FOH10_05265, FOH10_14225, lysA (FOH10_23755).

Further reactions
2-Oxoadipate <=> L-2-Aminoadipate. L-2-Aminoadipate + 2-Oxoglutarate <=> 2-Oxoadipate + L-Glutamate (R01939, EC 2.6.1.39). Catalysed by 2-aminoadipate transaminase: FOH10_25710.
meso-2,6-Diaminoheptanedioate => UDP-N-acetylmuramoyl-L-alanyl-gamma-D-glutamyl-meso-2,6-diaminopimelate. ATP + UDP-N-acetylmuramoyl-L-alanyl-D-glutamate + meso-2,6-Diaminoheptanedioate <=> ADP + Orthophosphate + UDP-N-acetylmuramoyl-L-alanyl-gamma-D-glutamyl-meso-2,6-diaminopimelate (R02788, EC 6.3.2.13). Catalysed by UDP-N-acetylmuramoyl-L-alanyl-D-glutamate--2,6-diaminopimelate ligase: FOH10_08415.
UDP-N-acetylmuramoyl-L-alanyl-gamma-D-glutamyl-meso-2,6-diaminopimelate => UDP-N-acetylmuramoyl-L-alanyl-D-glutamyl-6-carboxy-L-lysyl-D-alanyl-D-alanine. ATP + UDP-N-acetylmuramoyl-L-alanyl-gamma-D-glutamyl-meso-2,6-diaminopimelate + D-Alanyl-D-alanine <=> ADP + Orthophosphate + UDP-N-acetylmuramoyl-L-alanyl-D-glutamyl-6-carboxy-L-lysyl-D-alanyl-D-alanine (R04617, EC 6.3.2.10). Catalysed by UDP-N-acetylmuramoyl-tripeptide--D-alanyl-D-alanine ligase: FOH10_08420.
L-Homoserine <=> L-Aspartate 4-semialdehyde. L-Homoserine + NAD+ <=> L-Aspartate 4-semialdehyde + NADH + H+ (R01773, EC 1.1.1.3). Catalysed by homoserine dehydrogenase: FOH10_25060.
L-Homoserine <=> L-Aspartate 4-semialdehyde. L-Homoserine + NADP+ <=> L-Aspartate 4-semialdehyde + NADPH + H+ (R01775, EC 1.1.1.3). Catalysed by homoserine dehydrogenase: FOH10_25060.

Modules complete in this genome
Lysine biosynthesis, succinyl-DAP pathway, aspartate => lysine (M00016)
